Organism: Phyllostachys edulis
Source: MapMan bin assignment (PLAZA 5.0)

Genes assigned to this bin (22):
PH02Gene02517, PH02Gene03682, PH02Gene06625, PH02Gene08448, PH02Gene13325, PH02Gene15556, PH02Gene17904, PH02Gene20699, PH02Gene22405, PH02Gene22624, PH02Gene23133, PH02Gene23578, PH02Gene25949, PH02Gene30516, PH02Gene32146, PH02Gene32627, PH02Gene39388, PH02Gene39408, PH02Gene40940, PH02Gene41973, PH02Gene44198, PH02Gene48386

MapMan bin: Solute transport > carrier-mediated transport > DMT superfamily > NST-TPT group > nucleotide sugar transporter (URGT/UXT)
Identifier: 24.2.1.1.3
Parent bin: Solute transport > carrier-mediated transport > DMT superfamily > NST-TPT group
